Sulfur metabolism in Dietzia alimentaria 72
Subsystem of EMBL GEMs Dietzia alimentaria 72, a genome-scale metabolic model of Dietzia alimentaria 72. It holds 3 reactions and 3 genes.
The model file names no subsystems; reactions are grouped by the subsystem or pathway that their identifiers have in BiGG, VMH, KEGG or MetaCyc, so a group may be only a fragment of its pathway.

- Reduced FMN + O2 + Taurine -> Aminoacetaldehyde + FMN + H+ + H2O + Sulfite in the cytosol. FMNH2 dependent monooxygenase, encoded by WP_010540165.1.
- H2O + Bimane conjugated mycothiol (mtb) -> 1D-myo-inositol 2-deoxy-D-glucopyranoside + Acetyl-cystine-bimane in the cytosol. MSHAMID, encoded by WP_010541316.1.
- Acetyl-CoA + Cys-1D-myo-inositol 2-deoxy-D-glucopyranoside -> CoA + Mycothiol (reduced) in the cytosol. Mycothiol synthase, encoded by WP_010540350.1.